Carbapenem biosynthesis - Congregibacter variabilis
KEGG pathway cvb00332
Organism: Congregibacter variabilis (Prokaryotes > Bacteria > other Gammaproteobacteria > Congregibacter)
Projected from a reference pathway through KEGG orthologs, so not all of it need apply to this organism.
Class: Metabolism > Biosynthesis of other secondary metabolites

[Reactions]
L-Glutamate => L-Glutamyl 5-phosphate. ATP + L-Glutamate <=> ADP + L-Glutamyl 5-phosphate (R00239, EC 2.7.2.11). Catalysed by glutamate 5-kinase: proB (R0135_13670), proB (R0135_15945).
L-Glutamyl 5-phosphate => L-Glutamate 5-semialdehyde. L-Glutamate 5-semialdehyde + Orthophosphate + NADP+ <=> L-Glutamyl 5-phosphate + NADPH + H+ (R03313, EC 1.2.1.41). Catalysed by glutamate-5-semialdehyde dehydrogenase: R0135_09340, R0135_13660.
